Isopentenyl diphosphate biosynthesis via DXP pathway in Rhodoglobus vestalii

Class: Isoprenoid biosynthesis. Proteins placed by automatic annotation (unreviewed entries).

Sub-pathway: isopentenyl diphosphate from 1-deoxy-D-xylulose 5-phosphate
Step 1 of 6: 1-deoxy-D-xylulose-5-phosphate reductoisomerase (EC 1.1.1.267). Genes: dxr (FB472_0548, A0A8H2K7B9)
  2-C-methyl-D-erythritol 4-phosphate + NADP(+) = 1-deoxy-D-xylulose 5-phosphate + NADPH + H(+) [RHEA:13717]
Step 3 of 6: 4-(cytidine 5'-diphospho)-2-C-methyl-D-erythritol kinase (EC 2.7.1.148). Genes: ispE (FB472_0848, A0A8H2K378)
  4-CDP-2-C-methyl-D-erythritol + ATP = 4-CDP-2-C-methyl-D-erythritol 2-phosphate + ADP + H(+) [RHEA:18437]
Step 4 of 6: 2-C-methyl-D-erythritol 2,4-cyclodiphosphate synthase (EC 4.6.1.12); 2-C-methyl-D-erythritol 4-phosphate cytidylyltransferase (EC 2.7.7.60). Genes: ispDF (FB472_2185, A0A8H2K7X7)
  4-CDP-2-C-methyl-D-erythritol 2-phosphate = 2-C-methyl-D-erythritol 2,4-cyclic diphosphate + CMP [RHEA:23864]
  2-C-methyl-D-erythritol 4-phosphate + CTP + H(+) = 4-CDP-2-C-methyl-D-erythritol + diphosphate [RHEA:13429]
Step 5 of 6: (E)-4-hydroxy-3-methylbut-2-enyl-diphosphate synthase (flavodoxin) (EC 1.17.7.3). Genes: ispG (FB472_0533, A0A8H2K7B3)
  (2E)-4-hydroxy-3-methylbut-2-enyl diphosphate + oxidized [flavodoxin] + H2O + 2 H(+) = 2-C-methyl-D-erythritol 2,4-cyclic diphosphate + reduced [flavodoxin] [RHEA:43604]
Step 6 of 6: 4-hydroxy-3-methylbut-2-enyl diphosphate reductase (EC 1.17.7.4). Genes: ispH (FB472_0795, A0A8H2PWJ8)
  isopentenyl diphosphate + 2 oxidized [2Fe-2S]-[ferredoxin] + H2O = (2E)-4-hydroxy-3-methylbut-2-enyl diphosphate + 2 reduced [2Fe-2S]-[ferredoxin] + 2 H(+) [RHEA:24488]
  dimethylallyl diphosphate + 2 oxidized [2Fe-2S]-[ferredoxin] + H2O = (2E)-4-hydroxy-3-methylbut-2-enyl diphosphate + 2 reduced [2Fe-2S]-[ferredoxin] + 2 H(+) [RHEA:24825]
